L-methionine biosynthesis via de novo pathway in Rivibacter subsaxonicus

Class: Amino-acid biosynthesis. Proteins placed by automatic annotation (unreviewed entries).

Sub-pathway: L-homoserine from L-aspartate
Step 1 of 3: aspartate kinase (EC 2.7.2.4). Genes: EV670_2393 (A0A4Q7VNP7)
  L-aspartate + ATP = 4-phospho-L-aspartate + ADP [RHEA:23776]
Step 2 of 3: aspartate-semialdehyde dehydrogenase (EC 1.2.1.11). Genes: asd (EV670_2528, A0A4Q7VP50)
  L-aspartate 4-semialdehyde + phosphate + NADP(+) = 4-phospho-L-aspartate + NADPH + H(+) [RHEA:24284]

Sub-pathway: O-succinyl-L-homoserine from L-homoserine
Step 1 of 1: homoserine O-succinyltransferase (EC 2.3.1.46). Genes: metXS (EV670_1967, A0A4Q7VWY3)
  L-homoserine + succinyl-CoA = O-succinyl-L-homoserine + CoA [RHEA:22008]

Sub-pathway: L-homocysteine from O-succinyl-L-homoserine
Step 1 of 1. Genes: metZ (EV670_2539, A0A4Q7VP14)
  O-succinyl-L-homoserine + hydrogen sulfide = L-homocysteine + succinate [RHEA:27826]

Sub-pathway: L-methionine from L-homocysteine (MetH route)
Step 1 of 1: methionine synthase (EC 2.1.1.13). Genes: EV670_1813 (A0A4Q7VX75)
  (6S)-5-methyl-5,6,7,8-tetrahydrofolate + L-homocysteine = (6S)-5,6,7,8-tetrahydrofolate + L-methionine [RHEA:11172]

Not placed at a step:
Other members. Genes: EV670_2570 (A0A4Q7VP32)
